Clusters of the STRING functional association network
Organism: Eucalyptus grandis

Mixed, incl. Enzyme-linked receptor protein signaling pathway, and Growth factor receptor cysteine-rich domain superfamily: EUGRSUZ_L00464, EUGRSUZ_L00407, EUGRSUZ_L01021, EUGRSUZ_K01462, EUGRSUZ_K03072, EUGRSUZ_K03096, EUGRSUZ_K03069, EUGRSUZ_J02706, EUGRSUZ_I00974, EUGRSUZ_H01494, EUGRSUZ_H01500, EUGRSUZ_H01642, EUGRSUZ_H01496, EUGRSUZ_H02824, EUGRSUZ_H03059, EUGRSUZ_G00286, EUGRSUZ_G00291, EUGRSUZ_F04037, EUGRSUZ_E00122, EUGRSUZ_E00127, EUGRSUZ_F04297, EUGRSUZ_E00129, EUGRSUZ_E03710, EUGRSUZ_E04151, EUGRSUZ_D00903, EUGRSUZ_C00670, EUGRSUZ_C01712, EUGRSUZ_C03141, A0A059CZX3, EUGRSUZ_B00755, EUGRSUZ_B01098, EUGRSUZ_A01292
Mixed, incl. Enzyme-linked receptor protein signaling pathway, and Growth factor receptor cysteine-rich domain superfamily: EUGRSUZ_L00464, EUGRSUZ_L00407, EUGRSUZ_L01021, EUGRSUZ_K01462, EUGRSUZ_K03072, EUGRSUZ_K03096, EUGRSUZ_J02706, EUGRSUZ_I00974, EUGRSUZ_H01494, EUGRSUZ_H01642, EUGRSUZ_H01496, EUGRSUZ_H02824, EUGRSUZ_H03059, EUGRSUZ_G00286, EUGRSUZ_G00291, EUGRSUZ_F04037, EUGRSUZ_E00122, EUGRSUZ_E00127, EUGRSUZ_E00129, EUGRSUZ_E03710, EUGRSUZ_E04151, EUGRSUZ_D00903, EUGRSUZ_C03141, A0A059CZX3, EUGRSUZ_B00755, EUGRSUZ_B01098, EUGRSUZ_A01292
Mixed, incl. Growth factor receptor cysteine-rich domain superfamily, and Enzyme-linked receptor protein signaling pathway: EUGRSUZ_L00464, EUGRSUZ_L01021, EUGRSUZ_K01462, EUGRSUZ_K03072, EUGRSUZ_J02706, EUGRSUZ_I00974, EUGRSUZ_H02824, EUGRSUZ_H03059, EUGRSUZ_G00286, EUGRSUZ_G00291, EUGRSUZ_F04037, EUGRSUZ_E00127, EUGRSUZ_E00129, EUGRSUZ_E03710, EUGRSUZ_E04151, EUGRSUZ_C03141, A0A059CZX3, EUGRSUZ_B00755, EUGRSUZ_B01098, EUGRSUZ_A01292
Mixed, incl. Growth factor receptor cysteine-rich domain superfamily, and Response to cycloheximide: EUGRSUZ_L00464, EUGRSUZ_L01021, EUGRSUZ_K01462, EUGRSUZ_H02824, EUGRSUZ_H03059, EUGRSUZ_F04037, EUGRSUZ_E00127, EUGRSUZ_E00129, EUGRSUZ_E03710, A0A059CZX3, EUGRSUZ_B01098, EUGRSUZ_A01292
Mixed, incl. Response to cycloheximide, and Growth factor receptor cysteine-rich domain superfamily: EUGRSUZ_L00464, EUGRSUZ_H03059, EUGRSUZ_F04037, EUGRSUZ_E03710, EUGRSUZ_B01098
Mixed, incl. Pattern recognition receptor signaling pathway, and Enzyme-linked receptor protein signaling pathway: EUGRSUZ_K03072, EUGRSUZ_J02706, EUGRSUZ_I00974, EUGRSUZ_G00291, EUGRSUZ_E04151, EUGRSUZ_C03141, EUGRSUZ_B00755
Mixed, incl. LysM domain, and Receptor-like protein kinase FERONIA-like: EUGRSUZ_K01793, EUGRSUZ_K03083, EUGRSUZ_J01389, EUGRSUZ_J01484, EUGRSUZ_I00754, EUGRSUZ_I00756, EUGRSUZ_H01368, EUGRSUZ_H01369, EUGRSUZ_H01643, EUGRSUZ_H01649, EUGRSUZ_G00255, EUGRSUZ_E01008, EUGRSUZ_A00601, EUGRSUZ_A00604, EUGRSUZ_A00602
Mixed, incl. LysM domain, and SPARK domain: EUGRSUZ_J01484, EUGRSUZ_I00754, EUGRSUZ_H01368, EUGRSUZ_H01649, EUGRSUZ_E01008, EUGRSUZ_A00601, EUGRSUZ_A00602
Mixed, incl. Receptor-like protein kinase FERONIA-like, and Receptor-like kinase WAK-like: EUGRSUZ_L01528, EUGRSUZ_L01427, EUGRSUZ_L00286, EUGRSUZ_L00031, EUGRSUZ_L00034, EUGRSUZ_K01412, EUGRSUZ_K01452, EUGRSUZ_K01781, EUGRSUZ_K01759, EUGRSUZ_K02557, EUGRSUZ_J01092, EUGRSUZ_J01487, EUGRSUZ_J01390, EUGRSUZ_J01493, EUGRSUZ_J01482, EUGRSUZ_J01491, EUGRSUZ_J01480, EUGRSUZ_J01490, EUGRSUZ_I00517, EUGRSUZ_H00060, EUGRSUZ_G01510, EUGRSUZ_G01019, EUGRSUZ_G01586, EUGRSUZ_G01593, EUGRSUZ_G02980, EUGRSUZ_G02970, EUGRSUZ_G02982, EUGRSUZ_E01789, EUGRSUZ_E01918, EUGRSUZ_E03514, EUGRSUZ_E03632, EUGRSUZ_E04140, EUGRSUZ_E04180, EUGRSUZ_D00419, EUGRSUZ_D00460, EUGRSUZ_D00439, EUGRSUZ_D00417, EUGRSUZ_C01602, EUGRSUZ_C03101, EUGRSUZ_C03129, EUGRSUZ_C03848, EUGRSUZ_B01368, A0A059D240, EUGRSUZ_B01620, EUGRSUZ_A00433, EUGRSUZ_A02061, EUGRSUZ_A02057, EUGRSUZ_A02052
Mixed, incl. Receptor-like protein kinase FERONIA-like, and Receptor-like kinase WAK-like: EUGRSUZ_L01528, EUGRSUZ_L01427, EUGRSUZ_L00286, EUGRSUZ_L00031, EUGRSUZ_L00034, EUGRSUZ_K01412, EUGRSUZ_K01452, EUGRSUZ_K02557, EUGRSUZ_J01092, EUGRSUZ_J01487, EUGRSUZ_J01390, EUGRSUZ_J01493, EUGRSUZ_J01482, EUGRSUZ_J01491, EUGRSUZ_J01480, EUGRSUZ_J01490, EUGRSUZ_I00517, EUGRSUZ_H00060, EUGRSUZ_G01019, EUGRSUZ_G01586, EUGRSUZ_G01593, EUGRSUZ_G02980, EUGRSUZ_G02970, EUGRSUZ_G02982, EUGRSUZ_E01789, EUGRSUZ_E03632, EUGRSUZ_E04140, EUGRSUZ_D00419, EUGRSUZ_D00460, EUGRSUZ_D00439, EUGRSUZ_D00417, EUGRSUZ_C01602, EUGRSUZ_C03101, EUGRSUZ_C03129, EUGRSUZ_C03848, EUGRSUZ_B01368, A0A059D240, EUGRSUZ_B01620, EUGRSUZ_A00433, EUGRSUZ_A02061, EUGRSUZ_A02057, EUGRSUZ_A02052
Mixed, incl. Receptor-like protein kinase FERONIA-like, and Receptor-like kinase WAK-like: EUGRSUZ_L01528, EUGRSUZ_L01427, EUGRSUZ_L00286, EUGRSUZ_L00031, EUGRSUZ_L00034, EUGRSUZ_K01412, EUGRSUZ_K01452, EUGRSUZ_K02557, EUGRSUZ_J01092, EUGRSUZ_J01487, EUGRSUZ_J01390, EUGRSUZ_J01493, EUGRSUZ_J01482, EUGRSUZ_J01491, EUGRSUZ_J01480, EUGRSUZ_J01490, EUGRSUZ_I00517, EUGRSUZ_H00060, EUGRSUZ_G01019, EUGRSUZ_G01586, EUGRSUZ_G01593, EUGRSUZ_G02982, EUGRSUZ_E04140, EUGRSUZ_D00460, EUGRSUZ_D00439, EUGRSUZ_D00417, EUGRSUZ_C01602, EUGRSUZ_C03101, EUGRSUZ_C03129, EUGRSUZ_C03848, EUGRSUZ_B01368, A0A059D240, EUGRSUZ_B01620, EUGRSUZ_A00433, EUGRSUZ_A02057
Mixed, incl. Receptor-like protein kinase FERONIA-like, and Legume lectin, alpha chain, conserved site: EUGRSUZ_L01528, EUGRSUZ_K01412, EUGRSUZ_K02557, EUGRSUZ_J01487, EUGRSUZ_J01493, EUGRSUZ_J01491, EUGRSUZ_J01480, EUGRSUZ_J01490, EUGRSUZ_H00060, EUGRSUZ_G01019, EUGRSUZ_G02982, EUGRSUZ_E04140, EUGRSUZ_D00460, EUGRSUZ_D00439, EUGRSUZ_D00417, EUGRSUZ_C01602, EUGRSUZ_C03129, EUGRSUZ_B01368, A0A059D240, EUGRSUZ_B01620, EUGRSUZ_A00433, EUGRSUZ_A02057
Mixed, incl. Receptor-like protein kinase FERONIA-like, and Legume lectin, alpha chain, conserved site: EUGRSUZ_L01528, EUGRSUZ_K01412, EUGRSUZ_K02557, EUGRSUZ_J01487, EUGRSUZ_J01491, EUGRSUZ_J01480, EUGRSUZ_J01490, EUGRSUZ_H00060, EUGRSUZ_G01019, EUGRSUZ_D00460, EUGRSUZ_D00439, EUGRSUZ_C01602, EUGRSUZ_C03129, EUGRSUZ_B01368, A0A059D240, EUGRSUZ_B01620
Mixed, incl. Legume lectin, alpha chain, conserved site, and Receptor-like protein kinase FERONIA-like: EUGRSUZ_K01412, EUGRSUZ_K02557, EUGRSUZ_J01491, EUGRSUZ_J01490, EUGRSUZ_G01019, EUGRSUZ_D00439, A0A059D240, EUGRSUZ_B01620
Mixed, incl. Receptor-like protein kinase FERONIA-like, and D-mannose binding lectin: EUGRSUZ_J01493, EUGRSUZ_G02982, EUGRSUZ_E04140, EUGRSUZ_D00417, EUGRSUZ_A00433, EUGRSUZ_A02057
Chaperonin-mediated protein folding: EUGRSUZ_K02244, EUGRSUZ_J00883, EUGRSUZ_J00618, EUGRSUZ_J02308, EUGRSUZ_I00662, EUGRSUZ_H03463, EUGRSUZ_H04324, EUGRSUZ_G00957, EUGRSUZ_F01711, EUGRSUZ_F02483, EUGRSUZ_F03537, EUGRSUZ_E01982, A0A059C5R0, EUGRSUZ_E02397, EUGRSUZ_E01978, A0A059C6F4, EUGRSUZ_E02007, EUGRSUZ_E02761, A0A059CFH2, EUGRSUZ_D01586, A0A059CFR6, EUGRSUZ_D01577, EUGRSUZ_D01581, EUGRSUZ_D01580, EUGRSUZ_D01598, EUGRSUZ_B03239, EUGRSUZ_A02095
Mixed, incl. Wall-associated kinase, and Receptor-like protein kinase FERONIA-like: EUGRSUZ_L01427, EUGRSUZ_L00286, EUGRSUZ_L00031, EUGRSUZ_L00034, EUGRSUZ_K01452, EUGRSUZ_J01092, EUGRSUZ_J01390, EUGRSUZ_J01482, EUGRSUZ_I00517, EUGRSUZ_G01586, EUGRSUZ_G01593, EUGRSUZ_C03101, EUGRSUZ_C03848
Mixed, incl. Receptor-like protein kinase FERONIA-like, and Calcium-dependent protein kinase activity: EUGRSUZ_L00031, EUGRSUZ_K01452, EUGRSUZ_J01092, EUGRSUZ_J01482, EUGRSUZ_G01593, EUGRSUZ_C03101
Prefoldin complex: EUGRSUZ_J00883, EUGRSUZ_H03463, EUGRSUZ_H04324, EUGRSUZ_G00957, EUGRSUZ_E01982, A0A059C5R0, EUGRSUZ_E02397, EUGRSUZ_E01978, A0A059C6F4, A0A059CFH2, EUGRSUZ_D01586, EUGRSUZ_D01577, EUGRSUZ_D01581, EUGRSUZ_D01580, EUGRSUZ_D01598
Mixed, incl. Growth factor receptor cysteine-rich domain superfamily, and Malectin domain: EUGRSUZ_K01781, EUGRSUZ_K01759, EUGRSUZ_G01510, EUGRSUZ_E01918, EUGRSUZ_E03514, EUGRSUZ_E04180
Mixed, incl. Receptor-like protein kinase ANXUR1-like, and Tyrosine kinase, catalytic domain: EUGRSUZ_L01497, EUGRSUZ_K01450, EUGRSUZ_K01132, EUGRSUZ_I00780, EUGRSUZ_I00759, EUGRSUZ_I00757, EUGRSUZ_I00779, EUGRSUZ_I01464, EUGRSUZ_I01415, EUGRSUZ_I02291, EUGRSUZ_G01001, EUGRSUZ_G02551, EUGRSUZ_F01947, EUGRSUZ_D00457, EUGRSUZ_C02889, EUGRSUZ_C04347, EUGRSUZ_C04367, EUGRSUZ_C04369, EUGRSUZ_C04345, EUGRSUZ_B02605, EUGRSUZ_B02606, EUGRSUZ_B03650, EUGRSUZ_A01944, EUGRSUZ_A01943
Mixed, incl. Receptor-like protein kinase ANXUR1-like, and Complement Clr-like EGF domain: EUGRSUZ_L01497, EUGRSUZ_K01450, EUGRSUZ_K01132, EUGRSUZ_I00780, EUGRSUZ_I00759, EUGRSUZ_I00757, EUGRSUZ_I00779, EUGRSUZ_I01415, EUGRSUZ_I02291, EUGRSUZ_G01001, EUGRSUZ_F01947, EUGRSUZ_D00457, EUGRSUZ_C02889, EUGRSUZ_C04367, EUGRSUZ_C04369, EUGRSUZ_C04345, EUGRSUZ_B03650, EUGRSUZ_A01944
Mixed, incl. Receptor-like protein kinase ANXUR1-like, and Complement Clr-like EGF domain: EUGRSUZ_L01497, EUGRSUZ_K01450, EUGRSUZ_K01132, EUGRSUZ_I00780, EUGRSUZ_I00759, EUGRSUZ_I00757, EUGRSUZ_I01415, EUGRSUZ_G01001, EUGRSUZ_F01947, EUGRSUZ_D00457, EUGRSUZ_C02889, EUGRSUZ_C04345
Mixed, incl. Complement Clr-like EGF domain, and Receptor-like cytosolic serine/threonine-protein kinase RBK1/2/STUNTED: EUGRSUZ_K01132, EUGRSUZ_I00757, EUGRSUZ_I01415, EUGRSUZ_G01001, EUGRSUZ_F01947
Prefoldin complex: EUGRSUZ_J00883, EUGRSUZ_H03463, EUGRSUZ_H04324, EUGRSUZ_G00957, A0A059C5R0, EUGRSUZ_E02397, EUGRSUZ_E01978, A0A059C6F4, EUGRSUZ_D01577, EUGRSUZ_D01598
Mixed, incl. Serine/threonine-protein kinase-like protein CCR3/CCR4, and Growth factor receptor cysteine-rich domain superfamily: EUGRSUZ_G02954, EUGRSUZ_F01302, EUGRSUZ_F04069, EUGRSUZ_E03509, EUGRSUZ_C00189, EUGRSUZ_B02249
Mixed, incl. EGF-like calcium-binding domain, and PAN-like domain: EUGRSUZ_L01597, EUGRSUZ_F01042, A0A059BY87, EUGRSUZ_D02544, EUGRSUZ_A01268
Prefoldin subunit: EUGRSUZ_J00883, EUGRSUZ_H03463, EUGRSUZ_H04324, EUGRSUZ_G00957, EUGRSUZ_E02397
Mixed, incl. Receptor-like protein kinase ANXUR1-like, and Legume lectin domain: EUGRSUZ_H00065, EUGRSUZ_H01648, EUGRSUZ_G02972, EUGRSUZ_G03165, EUGRSUZ_F04407, EUGRSUZ_E04142, EUGRSUZ_B03137, EUGRSUZ_A02056
Mixed, incl. Salt stress response/antifungal, and EGF-type aspartate/asparagine hydroxylation site: EUGRSUZ_L01531, EUGRSUZ_L01207, EUGRSUZ_L01599, EUGRSUZ_L01204, EUGRSUZ_L00893, EUGRSUZ_K01148, EUGRSUZ_K01737, EUGRSUZ_K01985, EUGRSUZ_H04928, EUGRSUZ_G01009, EUGRSUZ_F00846, A0A059BMY9, EUGRSUZ_F01308, EUGRSUZ_F01313, A0A059BNH8, EUGRSUZ_F01529, EUGRSUZ_F01840, EUGRSUZ_F02511, EUGRSUZ_F02802, EUGRSUZ_E02441, EUGRSUZ_E03041, EUGRSUZ_E03005, EUGRSUZ_E03506, EUGRSUZ_E03747, EUGRSUZ_E03765, EUGRSUZ_E03741, EUGRSUZ_E04129, EUGRSUZ_D00436, EUGRSUZ_D00828, EUGRSUZ_D00850, EUGRSUZ_D00822, EUGRSUZ_D00830, EUGRSUZ_D00847, EUGRSUZ_D00849, EUGRSUZ_D00831, EUGRSUZ_D00848, EUGRSUZ_C01596, EUGRSUZ_C02808, EUGRSUZ_A01470, EUGRSUZ_A01474, EUGRSUZ_A01482, EUGRSUZ_A01478, EUGRSUZ_A02576
Mixed, incl. EGF-type aspartate/asparagine hydroxylation site, and Malectin domain: EUGRSUZ_L01531, EUGRSUZ_K01148, EUGRSUZ_K01737, EUGRSUZ_K01985, EUGRSUZ_H04928, EUGRSUZ_G01009, EUGRSUZ_F00846, EUGRSUZ_F01308, EUGRSUZ_F01313, A0A059BNH8, EUGRSUZ_F01840, EUGRSUZ_E02441, EUGRSUZ_E03041, EUGRSUZ_E03005, EUGRSUZ_E03747, EUGRSUZ_E03765, EUGRSUZ_E03741, EUGRSUZ_E04129, EUGRSUZ_D00828, EUGRSUZ_D00850, EUGRSUZ_C01596, EUGRSUZ_C02808, EUGRSUZ_A01470, EUGRSUZ_A01474, EUGRSUZ_A01482, EUGRSUZ_A01478
Mixed, incl. EGF-type aspartate/asparagine hydroxylation site, and Malectin domain: EUGRSUZ_L01531, EUGRSUZ_K01148, EUGRSUZ_K01737, EUGRSUZ_H04928, EUGRSUZ_G01009, EUGRSUZ_F01308, EUGRSUZ_F01840, EUGRSUZ_E03041, EUGRSUZ_E03741, EUGRSUZ_D00828, EUGRSUZ_C01596, EUGRSUZ_C02808, EUGRSUZ_A01474
EGF-type aspartate/asparagine hydroxylation site, and Legume lectin, beta chain, Mn/Ca-binding site: EUGRSUZ_K01148, EUGRSUZ_H04928, EUGRSUZ_G01009, EUGRSUZ_F01840, EUGRSUZ_C02808
Mixed, incl. Coagulation factor 5/8 C-terminal domain, and Malectin domain: EUGRSUZ_K01985, EUGRSUZ_F00846, EUGRSUZ_F01313, A0A059BNH8, EUGRSUZ_E02441, EUGRSUZ_E03005, EUGRSUZ_E03747, EUGRSUZ_E03765, EUGRSUZ_E04129, EUGRSUZ_D00850, EUGRSUZ_A01470, EUGRSUZ_A01482, EUGRSUZ_A01478
Mixed, incl. Malectin domain, and S-locus receptor kinase, C-terminal: EUGRSUZ_K01985, EUGRSUZ_F00846, A0A059BNH8, EUGRSUZ_E02441, EUGRSUZ_D00850, EUGRSUZ_A01478
Mixed, incl. Coagulation factor 5/8 C-terminal domain, and Malectin domain: EUGRSUZ_F01313, EUGRSUZ_E03005, EUGRSUZ_E03747, EUGRSUZ_E04129, EUGRSUZ_A01470, EUGRSUZ_A01482
Mixed, incl. Legume lectin, alpha chain, conserved site, and Wall-associated receptor kinase, C-terminal: EUGRSUZ_L01207, EUGRSUZ_L01599, EUGRSUZ_L01204, EUGRSUZ_L00893, A0A059BMY9, EUGRSUZ_F01529, EUGRSUZ_F02511, EUGRSUZ_F02802, EUGRSUZ_E03506, EUGRSUZ_D00436, EUGRSUZ_D00822, EUGRSUZ_D00830, EUGRSUZ_D00847, EUGRSUZ_D00849, EUGRSUZ_D00831, EUGRSUZ_D00848, EUGRSUZ_A02576
Mixed, incl. Legume lectin, alpha chain, conserved site, and Growth factor receptor cysteine-rich domain superfamily: EUGRSUZ_L01207, EUGRSUZ_L01204, EUGRSUZ_L00893, A0A059BMY9, EUGRSUZ_F01529, EUGRSUZ_E03506, EUGRSUZ_D00436, EUGRSUZ_D00830, EUGRSUZ_D00847, EUGRSUZ_D00831, EUGRSUZ_A02576
Mixed, incl. Legume lectin, alpha chain, conserved site, and Wall-associated receptor kinase C-terminal: EUGRSUZ_L01207, A0A059BMY9, EUGRSUZ_F01529, EUGRSUZ_D00847, EUGRSUZ_A02576
Enzyme-linked receptor protein signaling pathway, and Receptor-like protein kinase FERONIA-like: EUGRSUZ_K03066, EUGRSUZ_J01388, EUGRSUZ_J02657, EUGRSUZ_J02660, EUGRSUZ_I00837, EUGRSUZ_H01498, EUGRSUZ_G00264, EUGRSUZ_E03615, EUGRSUZ_E03616, EUGRSUZ_B02708, EUGRSUZ_B02707
